# Solute transport > carrier-mediated transport

Organism: Setaria italica
Source: MapMan bin assignment (PLAZA 5.0)

Solute transport > carrier-mediated transport > DMT superfamily (156):
Seita.1G175200, Seita.3G001000, Seita.9G380200, Seita.1G138500, Seita.2G239500, Seita.6G125800, Seita.8G080200, Seita.3G068700, Seita.1G277900, Seita.8G025000, Seita.3G357700, Seita.5G192700, Seita.3G084000, Seita.3G194400, Seita.9G189300, Seita.5G079300, Seita.6G118800, Seita.3G356200, Seita.9G220000, Seita.5G192800, Seita.9G443900, Seita.9G361300, Seita.1G003400, Seita.3G151300, Seita.6G057000,
Seita.9G490600, Seita.3G231900, Seita.5G289700, Seita.9G125700, Seita.3G357100, Seita.5G271200, Seita.6G039700, Seita.2G115800, Seita.8G080600, Seita.9G032300, Seita.4G281000, Seita.7G309800, Seita.2G073400, Seita.8G117600, Seita.2G335600, Seita.9G539100, Seita.3G068500, Seita.4G165800, Seita.5G415200, Seita.9G503400, Seita.2G363700, Seita.3G193900, Seita.1G288200, Seita.2G304800, Seita.1G241300,
Seita.3G068600, Seita.9G512500, Seita.7G147900, Seita.1G116500, Seita.1G165200, Seita.4G227300, Seita.4G044700, Seita.3G151500, Seita.5G117600, Seita.3G002100, Seita.7G261600, Seita.2G173200, Seita.2G316400, Seita.4G083300, Seita.2G271100, Seita.1G116200, Seita.6G251100, Seita.2G116000, Seita.6G093700, Seita.1G288300, Seita.2G239200, Seita.5G002900, Seita.9G512100, Seita.3G004300, Seita.7G138300,
Seita.8G208900, Seita.2G443800, Seita.7G169400, Seita.8G066800, Seita.3G005500, Seita.1G116600, Seita.9G462400, Seita.4G259600, Seita.8G082600, Seita.1G204700, Seita.1G232400, Seita.8G103700, Seita.4G006600, Seita.5G029000, Seita.9G291400, Seita.8G004500, Seita.2G362300, Seita.2G167400, Seita.9G162200, Seita.3G224500, Seita.3G061500, Seita.1G333100, Seita.9G512400, Seita.9G539200, Seita.6G006000,
Seita.2G211200, Seita.3G181600, Seita.9G299100, Seita.1G147400, Seita.2G238900, Seita.5G121600, Seita.9G276900, Seita.4G005300, Seita.5G193100, Seita.1G003300, Seita.9G512200, Seita.2G336300, Seita.6G230000, Seita.3G356700, Seita.6G074100, Seita.2G166600, Seita.7G216100, Seita.3G352700, Seita.2G239100, Seita.2G211300, Seita.2G211400, Seita.4G274900, Seita.3G045000, Seita.9G222000, Seita.1G224600,
Seita.7G158700, Seita.3G257800, Seita.7G315700, Seita.3G244500, Seita.3G099400, Seita.9G565500, Seita.7G215900, Seita.7G216000, Seita.7G096500, Seita.3G102000, Seita.4G005500, Seita.1G232000, Seita.1G003000, Seita.2G239000, Seita.6G007300, Seita.2G166300, Seita.5G351500, Seita.4G006500, Seita.5G397600, Seita.2G368200, Seita.2G336400, Seita.3G068400, Seita.5G351800, Seita.9G028200, Seita.3G236400,
Seita.5G457300, Seita.2G115900, Seita.9G277500, Seita.5G404200, Seita.9G207700, Seita.3G224400

Solute transport > carrier-mediated transport > OPT family (32):
- Seita.1G118000
- Seita.1G118100
- Seita.1G118200
- Seita.1G244400
- Seita.1G254100
- Seita.1G254200
- Seita.1G254300
- Seita.1G282300
- Seita.1G282400
- Seita.3G017800
- Seita.3G296500
- Seita.3G296600
- Seita.4G015100
- Seita.5G003400
- Seita.5G235800
- Seita.5G367600
- Seita.6G107000
- Seita.6G111800
- Seita.6G193400
- Seita.7G075600
- Seita.7G075800
- Seita.7G075900
- Seita.7G172700
- Seita.7G172800
- Seita.7G172900
- Seita.7G173000
- Seita.7G173200
- Seita.7G185000
- Seita.7G185100
- Seita.7G220900
- Seita.7G232400
- Seita.9G090100

Solute transport > carrier-mediated transport > ZIP family (17):
- Seita.1G049500
- Seita.1G183000
- Seita.2G090600
- Seita.3G112800
- Seita.3G208000
- Seita.3G208100
- Seita.4G237500
- Seita.6G000700
- Seita.6G026600
- Seita.6G178000
- Seita.7G190900
- Seita.7G234300
- Seita.7G273400
- Seita.9G009700
- Seita.9G146100
- Seita.9G146200
- Seita.9G366600

Solute transport > carrier-mediated transport > VIT family (7):
- Seita.7G126700
- Seita.2G197500
- Seita.3G311300
- Seita.1G252400
- Seita.7G182800
- Seita.3G006100
- Seita.4G002600

Solute transport > carrier-mediated transport > solute transporter (MTCC) (63):
- Seita.1G030900
- Seita.1G044200
- Seita.1G044800
- Seita.1G045300
- Seita.1G264000
- Seita.1G297800
- Seita.1G332300
- Seita.2G108400
- Seita.2G222200
- Seita.2G228300
- Seita.2G259500
- Seita.2G302200
- Seita.3G074500
- Seita.3G102300
- Seita.3G128300
- Seita.3G164400
- Seita.3G254100
- Seita.3G275000
- Seita.3G346400
- Seita.4G082700
- Seita.4G138600
- Seita.4G222300
- Seita.4G223600
- Seita.5G015100
- Seita.5G015400
- Seita.5G051800
- Seita.5G098800
- Seita.5G145600
- Seita.5G156700
- Seita.5G179900
- Seita.5G206700
- Seita.5G290200
- Seita.5G442300
- Seita.5G464300
- Seita.6G133100
- Seita.6G185600
- Seita.6G212900
- Seita.7G002100
- Seita.7G116300
- Seita.7G116500
- Seita.7G175300
- Seita.7G332700
- Seita.8G002000
- Seita.8G062800
- Seita.8G252200
- Seita.9G011600
- Seita.9G088300
- Seita.9G103600
- Seita.9G189100
- Seita.9G254900
- Seita.9G311700
- Seita.9G311800
- Seita.9G437700
- Seita.9G440400
- Seita.9G455600
- Seita.9G457100
- Seita.9G459100
- Seita.9G484300
- Seita.9G491600
- Seita.9G510000
- Seita.9G520900
- Seita.9G556700
- Seita.9G556900

Solute transport > carrier-mediated transport > anion channel / anion:proton antiporter (CLC) (10):
Seita.1G195700, Seita.1G299300, Seita.3G300700, Seita.5G287500, Seita.5G399700, Seita.6G198100, Seita.7G108900, Seita.7G260900, Seita.8G106000, Seita.9G129800

Solute transport > carrier-mediated transport > nucleoside transporter (ENT) (7):
- Seita.2G350800
- Seita.6G029500
- Seita.6G114200
- Seita.2G350000
- Seita.2G350400
- Seita.2G350200
- Seita.2G350300

Solute transport > carrier-mediated transport > phosphate transporter (PHT2) (1):
Seita.1G216200

Solute transport > carrier-mediated transport > glycerate:glycolate transporter (PLGG1) (1):
Seita.9G306500

Solute transport > carrier-mediated transport > potassium/sodium cation transporter (HKT) (7):
Seita.4G241700, Seita.7G230400, Seita.1G068700, Seita.7G230500, Seita.4G241600, Seita.5G192900, Seita.5G024400

Solute transport > carrier-mediated transport > MFS superfamily (293):
Seita.9G238400, Seita.9G169900, Seita.9G327900, Seita.7G047800, Seita.2G176800, Seita.5G397100, Seita.9G505000, Seita.8G033300, Seita.8G070700, Seita.9G030500, Seita.9G226800, Seita.1G123000, Seita.5G098500, Seita.8G105300, Seita.8G020600, Seita.6G043500, Seita.2G112600, Seita.5G396900, Seita.9G538500, Seita.8G018800, Seita.9G538600, Seita.3G243600, Seita.4G018900, Seita.6G095000, Seita.9G580400,
Seita.7G324300, Seita.2G000400, Seita.2G189000, Seita.3G283500, Seita.7G177100, Seita.9G296800, Seita.8G111500, Seita.5G185100, Seita.6G224100, Seita.4G140500, Seita.6G012100, Seita.8G112400, Seita.7G157200, Seita.8G205200, Seita.8G206500, Seita.9G395700, Seita.9G338100, Seita.2G279600, Seita.5G282900, Seita.9G305500, Seita.3G231400, Seita.9G187300, Seita.3G256900, Seita.9G476900, Seita.5G396400,
Seita.9G322100, Seita.9G351700, Seita.5G461300, Seita.5G040700, Seita.3G051000, Seita.2G352200, Seita.2G205100, Seita.4G055400, Seita.5G198500, Seita.3G222400, Seita.3G243800, Seita.5G098600, Seita.3G093300, Seita.2G136100, Seita.5G063700, Seita.2G289200, Seita.7G193300, Seita.7G120800, Seita.2G116100, Seita.9G377300, Seita.9G057300, Seita.7G148300, Seita.9G477400, Seita.2G382100, Seita.8G199100,
Seita.9G226700, Seita.8G206100, Seita.7G163100, Seita.9G136100, Seita.9G477200, Seita.9G043100, Seita.1G374900, Seita.7G154700, Seita.4G117000, Seita.1G271500, Seita.7G120200, Seita.9G101800, Seita.8G206300, Seita.7G007000, Seita.5G364700, Seita.7G221800, Seita.5G397200, Seita.3G014500, Seita.3G142800, Seita.7G312300, Seita.7G033100, Seita.2G368800, Seita.2G047900, Seita.5G001600, Seita.1G114900,
Seita.9G272400, Seita.6G142300, Seita.7G148400, Seita.2G209500, Seita.4G089000, Seita.6G088400, Seita.8G205800, Seita.5G250400, Seita.2G189400, Seita.7G119800, Seita.2G196600, Seita.9G577200, Seita.9G122300, Seita.3G335000, Seita.1G115800, Seita.2G368700, Seita.3G406500, Seita.9G377200, Seita.2G081200, Seita.7G074700, Seita.7G205800, Seita.7G007500, Seita.3G405800, Seita.2G189200, Seita.7G075000,
Seita.2G032600, Seita.3G014400, Seita.4G106500, Seita.9G321900, Seita.7G074900, Seita.4G052300, Seita.8G205000, Seita.2G188900, Seita.7G007300, Seita.7G312200, Seita.1G278500, Seita.5G424900, Seita.3G323400, Seita.1G284200, Seita.5G384300, Seita.3G406400, Seita.1G210500, Seita.9G258000, Seita.9G161400, Seita.3G283000, Seita.2G189100, Seita.4G276500, Seita.9G305600, Seita.1G205000, Seita.4G053500,
Seita.5G039100, Seita.1G256100, Seita.9G297900, Seita.5G195000, Seita.9G272300, Seita.6G020900, Seita.9G190100, Seita.1G266200, Seita.1G116000, Seita.2G066400, Seita.6G253400, Seita.7G120000, Seita.2G068300, Seita.5G418400, Seita.9G139000, Seita.9G298100, Seita.9G548500, Seita.9G030800, Seita.2G118600, Seita.5G286900, Seita.9G377500, Seita.9G569300, Seita.9G477300, Seita.9G328000, Seita.8G205100,
Seita.7G148600, Seita.8G092400, Seita.5G243600, Seita.8G228000, Seita.3G134500, Seita.9G113400, Seita.3G352300, Seita.3G283100, Seita.7G032900, Seita.9G485000, Seita.3G405900, Seita.3G243100, Seita.5G326900, Seita.8G203000, Seita.9G341200, Seita.1G263000, Seita.2G368900, Seita.4G269800, Seita.8G205600, Seita.1G115700, Seita.9G306000, Seita.1G207000, Seita.2G189300, Seita.1G037900, Seita.2G079100,
Seita.3G243200, Seita.3G243300, Seita.2G360800, Seita.5G068000, Seita.5G204000, Seita.9G546400, Seita.7G312000, Seita.1G296400, Seita.9G052200, Seita.1G379100, Seita.9G579300, Seita.7G127400, Seita.6G057300, Seita.3G142900, Seita.9G395600, Seita.2G352700, Seita.7G249900, Seita.8G204600, Seita.5G397000, Seita.5G197100, Seita.3G002900, Seita.9G416800, Seita.J031500, Seita.2G360700, Seita.5G396800,
Seita.9G238300, Seita.7G107900, Seita.5G040300, Seita.3G407100, Seita.9G298000, Seita.1G115400, Seita.9G504800, Seita.7G221900, Seita.5G090900, Seita.1G041300, Seita.9G476800, Seita.3G351900, Seita.5G326800, Seita.6G142200, Seita.1G205100, Seita.9G161200, Seita.7G120300, Seita.1G284300, Seita.3G243700, Seita.9G297800, Seita.4G231500, Seita.1G116100, Seita.9G240600, Seita.5G396700, Seita.7G120100,
Seita.4G140700, Seita.3G093400, Seita.7G033300, Seita.2G167300, Seita.5G396500, Seita.9G075600, Seita.8G020700, Seita.6G058300, Seita.1G127900, Seita.3G089200, Seita.3G352100, Seita.9G477000, Seita.2G304200, Seita.7G330900, Seita.3G408800, Seita.5G317900, Seita.3G284000, Seita.3G231300, Seita.7G308400, Seita.9G250800, Seita.8G005600, Seita.7G173900, Seita.6G117800, Seita.9G297200, Seita.9G523900,
Seita.1G315400, Seita.3G243500, Seita.1G284100, Seita.8G084200, Seita.7G312500, Seita.9G488700, Seita.2G306400, Seita.3G206300, Seita.4G029600, Seita.1G079800, Seita.7G148200, Seita.8G020800, Seita.4G046000, Seita.5G039200, Seita.1G028000, Seita.9G297600, Seita.9G314800, Seita.1G204900

Solute transport > carrier-mediated transport > manganese/calcium cation transporter (BICAT) (5):
Seita.6G157400 Seita.8G116600 Seita.6G220500 Seita.5G017500 Seita.7G040400

Solute transport > carrier-mediated transport > fatty acid transporter (FAX) (3):
- Seita.3G034100
- Seita.2G333900
- Seita.9G184400

Solute transport > carrier-mediated transport > MPC pyruvate carrier complex (5):
- Seita.6G143400
- Seita.6G143300
- Seita.6G023200
- Seita.2G190500
- Seita.2G348200

Solute transport > carrier-mediated transport > plastidial nitrite transporter (NITR2) (1):
Seita.9G137500

Solute transport > carrier-mediated transport > plastidial iron permease (PIC1) (3):
- Seita.1G057500
- Seita.4G205500
- Seita.4G250300

Solute transport > carrier-mediated transport > choline transporter (CHER/CTL1) (2):
- Seita.3G012800
- Seita.6G001600

Solute transport > carrier-mediated transport > APC superfamily (172):
Seita.1G001100, Seita.1G054800, Seita.1G098100, Seita.1G100300, Seita.1G175000, Seita.1G258200, Seita.1G259600, Seita.1G265400, Seita.1G265600, Seita.1G268000, Seita.1G286600, Seita.1G300600, Seita.1G304000, Seita.1G307200, Seita.1G316400, Seita.1G346700, Seita.1G346800, Seita.2G026700, Seita.2G086200, Seita.2G090200, Seita.2G100300, Seita.2G100400, Seita.2G129100, Seita.2G147900, Seita.2G153000,
Seita.2G153500, Seita.2G174800, Seita.2G192700, Seita.2G193900, Seita.2G224400, Seita.2G318900, Seita.2G327100, Seita.2G421700, Seita.2G427100, Seita.2G432200, Seita.3G024600, Seita.3G083600, Seita.3G083700, Seita.3G086200, Seita.3G103500, Seita.3G127900, Seita.3G223500, Seita.3G236600, Seita.3G275800, Seita.3G284700, Seita.3G323900, Seita.3G325000, Seita.3G333100, Seita.3G365700, Seita.3G367300,
Seita.3G369300, Seita.3G387500, Seita.3G394800, Seita.4G032500, Seita.4G098900, Seita.4G101500, Seita.4G119700, Seita.4G161300, Seita.4G174400, Seita.4G182000, Seita.4G182100, Seita.4G182200, Seita.4G201100, Seita.4G208000, Seita.4G209800, Seita.4G263200, Seita.4G266200, Seita.5G025700, Seita.5G124100, Seita.5G128400, Seita.5G147500, Seita.5G167000, Seita.5G168000, Seita.5G214700, Seita.5G214800,
Seita.5G214900, Seita.5G219700, Seita.5G230200, Seita.5G243200, Seita.5G298500, Seita.5G325700, Seita.5G365100, Seita.5G387200, Seita.5G387900, Seita.5G388000, Seita.5G400900, Seita.5G401000, Seita.5G421600, Seita.5G439500, Seita.5G441200, Seita.5G444100, Seita.5G449100, Seita.5G449200, Seita.5G449300, Seita.5G449400, Seita.5G449500, Seita.6G027600, Seita.6G050500, Seita.6G078200, Seita.6G078300,
Seita.6G078400, Seita.6G078700, Seita.6G078900, Seita.6G097200, Seita.6G109900, Seita.6G132400, Seita.6G141000, Seita.6G149300, Seita.6G169300, Seita.6G205800, Seita.7G037100, Seita.7G056800, Seita.7G058800, Seita.7G058900, Seita.7G071200, Seita.7G082300, Seita.7G082600, Seita.7G082700, Seita.7G082800, Seita.7G102400, Seita.7G124300, Seita.7G124400, Seita.7G125900, Seita.7G132700, Seita.7G185900,
Seita.7G198600, Seita.7G200400, Seita.7G232600, Seita.7G235500, Seita.7G265500, Seita.7G276700, Seita.7G282600, Seita.7G282700, Seita.7G282800, Seita.7G282900, Seita.7G284100, Seita.7G298300, Seita.8G021800, Seita.8G036600, Seita.8G047400, Seita.8G065400, Seita.8G065700, Seita.8G107500, Seita.9G030300, Seita.9G069900, Seita.9G131100, Seita.9G152700, Seita.9G154400, Seita.9G158500, Seita.9G171400,
Seita.9G182300, Seita.9G182400, Seita.9G182500, Seita.9G182600, Seita.9G184500, Seita.9G243900, Seita.9G262100, Seita.9G288200, Seita.9G302400, Seita.9G388900, Seita.9G389000, Seita.9G389100, Seita.9G412000, Seita.9G466400, Seita.9G471700, Seita.9G497200, Seita.9G505800, Seita.9G506200, Seita.9G506300, Seita.9G532700, Seita.J004400, Seita.J005200

Solute transport > carrier-mediated transport > MOP superfamily (72):
- Seita.9G348500
- Seita.5G330500
- Seita.1G270500
- Seita.7G043900
- Seita.5G048000
- Seita.2G316900
- Seita.3G392400
- Seita.1G131200
- Seita.1G131000
- Seita.1G370600
- Seita.5G047700
- Seita.2G238600
- Seita.5G038500
- Seita.4G145400
- Seita.4G183800
- Seita.2G324100
- Seita.2G001400
- Seita.7G064100
- Seita.4G273500
- Seita.4G145800
- Seita.8G006000
- Seita.9G293700
- Seita.1G370700
- Seita.6G173800
- Seita.5G333300
- Seita.9G489200
- Seita.7G064200
- Seita.9G183400
- Seita.9G512000
- Seita.7G204900
- Seita.5G274000
- Seita.8G018500
- Seita.5G333400
- Seita.2G332000
- Seita.9G204700
- Seita.9G275000
- Seita.9G003100
- Seita.9G183100
- Seita.2G298200
- Seita.J028900
- Seita.9G018900
- Seita.5G274100
- Seita.6G240900
- Seita.9G183300
- Seita.9G071700
- Seita.6G092700
- Seita.1G131100
- Seita.2G332200
- Seita.9G275600
- Seita.5G156500
- Seita.7G330700
- Seita.5G021200
- Seita.1G108000
- Seita.8G211400
- Seita.9G183000
- Seita.1G131500
- Seita.9G511900
- Seita.6G186200
- Seita.8G203400
- Seita.5G428800
- Seita.6G186100
- Seita.6G252800
- Seita.5G333100
- Seita.3G154400
- Seita.9G275500
- Seita.9G481000
- Seita.2G238700
- Seita.7G308000
- Seita.2G238800
- Seita.6G235400
- Seita.5G428900
- Seita.9G164600

Solute transport > carrier-mediated transport > BART superfamily (30):
- Seita.1G160200
- Seita.1G180200
- Seita.1G228300
- Seita.1G317400
- Seita.2G105800
- Seita.2G255200
- Seita.2G255300
- Seita.2G255500
- Seita.2G264800
- Seita.2G266100
- Seita.2G278500
- Seita.2G302500
- Seita.3G082700
- Seita.3G136000
- Seita.4G101300
- Seita.4G189600
- Seita.5G116100
- Seita.5G241500
- Seita.5G242900
- Seita.5G295300
- Seita.5G351400
- Seita.5G360100
- Seita.5G429600
- Seita.6G221100
- Seita.7G287000
- Seita.7G313600
- Seita.7G323600
- Seita.8G021700
- Seita.9G188200
- Seita.9G554900

Solute transport > carrier-mediated transport > TOC superfamily (30):
Seita.1G135500, Seita.1G135600, Seita.1G135700, Seita.1G171800, Seita.2G181200, Seita.2G181500, Seita.2G267700, Seita.3G076900, Seita.3G077400, Seita.3G077500, Seita.3G124900, Seita.3G235900, Seita.3G319200, Seita.3G319400, Seita.4G012600, Seita.5G019000, Seita.5G021600, Seita.5G191200, Seita.5G218600, Seita.5G284900, Seita.5G343800, Seita.5G403300, Seita.6G225300, Seita.8G038600, Seita.8G130200,
Seita.8G130300, Seita.9G109900, Seita.9G405700, Seita.9G410000, Seita.9G535200

Solute transport > carrier-mediated transport > IT superfamily (15):
- Seita.1G360400
- Seita.1G371200
- Seita.2G141700
- Seita.2G236900
- Seita.2G251700
- Seita.3G350700
- Seita.4G146300
- Seita.5G073800
- Seita.6G187500
- Seita.6G203200
- Seita.9G235900
- Seita.9G335700
- Seita.9G375100
- Seita.9G540800
- Seita.9G574800

Solute transport > carrier-mediated transport > CPA superfamily (30):
Seita.9G557000, Seita.3G390600, Seita.9G026800, Seita.7G329400, Seita.3G295000, Seita.3G201000, Seita.2G422800, Seita.3G038800, Seita.3G409000, Seita.8G017400, Seita.1G292800, Seita.2G160100, Seita.2G160200, Seita.3G391600, Seita.3G207700, Seita.2G249400, Seita.4G239700, Seita.7G305400, Seita.3G391700, Seita.3G011200, Seita.4G138500, Seita.6G241100, Seita.5G359700, Seita.8G215400, Seita.6G084500,
Seita.6G084400, Seita.3G063300, Seita.3G408000, Seita.8G008800, Seita.3G260800

Solute transport > carrier-mediated transport > CDF superfamily (25):
Seita.1G019500, Seita.1G092600, Seita.1G141800, Seita.1G337100, Seita.1G379600, Seita.3G034000, Seita.3G049900, Seita.3G120500, Seita.3G215300, Seita.3G396400, Seita.5G088300, Seita.5G148500, Seita.5G194500, Seita.5G374300, Seita.6G150900, Seita.7G044500, Seita.7G323000, Seita.8G028700, Seita.8G222300, Seita.9G150600, Seita.9G244700, Seita.9G374300, Seita.9G406200, Seita.9G478600, Seita.9G518700

Identifier: 24.2
Parent bin: Solute transport
Child terms with annotated genes: Solute transport > carrier-mediated transport > DMT superfamily (156); Solute transport > carrier-mediated transport > OPT family (32); Solute transport > carrier-mediated transport > ZIP family (17); Solute transport > carrier-mediated transport > VIT family (7); Solute transport > carrier-mediated transport > solute transporter (MTCC) (63); Solute transport > carrier-mediated transport > anion channel / anion:proton antiporter (CLC) (10); Solute transport > carrier-mediated transport > nucleoside transporter (ENT) (7); Solute transport > carrier-mediated transport > phosphate transporter (PHT2) (1); Solute transport > carrier-mediated transport > glycerate:glycolate transporter (PLGG1) (1); Solute transport > carrier-mediated transport > potassium/sodium cation transporter (HKT) (7); Solute transport > carrier-mediated transport > MFS superfamily (293); Solute transport > carrier-mediated transport > manganese/calcium cation transporter (BICAT) (5); Solute transport > carrier-mediated transport > fatty acid transporter (FAX) (3); Solute transport > carrier-mediated transport > MPC pyruvate carrier complex (5); Solute transport > carrier-mediated transport > plastidial nitrite transporter (NITR2) (1); Solute transport > carrier-mediated transport > plastidial iron permease (PIC1) (3); Solute transport > carrier-mediated transport > choline transporter (CHER/CTL1) (2); Solute transport > carrier-mediated transport > APC superfamily (172); Solute transport > carrier-mediated transport > MOP superfamily (72); Solute transport > carrier-mediated transport > BART superfamily (30); Solute transport > carrier-mediated transport > TOC superfamily (30); Solute transport > carrier-mediated transport > IT superfamily (15); Solute transport > carrier-mediated transport > CPA superfamily (30); Solute transport > carrier-mediated transport > CDF superfamily (25)
